Pathway: Tyrosine metabolism - Thalassobellus suaedae
KEGG pathway tsx00350
Organism: Thalassobellus suaedae (Prokaryotes > Bacteria > Bacteroidota > Thalassobellus)
Derived from the reference map by orthology, which does not show that the pathway is active here.
Only part of this genome's gene assignments is listed here.
Class: Metabolism > Amino acid metabolism

[Tyrosine degradation, tyrosine => homogentisate (module M00044, partly present)]
(1) L-Tyrosine <=> 3-(4-Hydroxyphenyl)pyruvate. L-Tyrosine + 2-Oxoglutarate <=> 3-(4-Hydroxyphenyl)pyruvate + L-Glutamate (R00734, EC 2.6.1.1, 2.6.1.9). Catalysed by aspartate aminotransferase: RHP49_03235, RHP49_10645; histidinol-phosphate aminotransferase: hisC (RHP49_00615), hisC (RHP49_15415).
(2) 3-(4-Hydroxyphenyl)pyruvate => Homogentisate. 3-(4-Hydroxyphenyl)pyruvate + Oxygen <=> Homogentisate + CO2 (R02521, EC 1.13.11.27). Catalysed by 4-hydroxyphenylpyruvate dioxygenase: hppD (RHP49_00625).
(3) Homogentisate => 4-Maleylacetoacetate. Homogentisate + Oxygen <=> 4-Maleylacetoacetate (R02519, EC 1.13.11.5). Catalysed by homogentisate 1,2-dioxygenase: RHP49_00620.
(4) 4-Maleylacetoacetate => 4-Fumarylacetoacetate. Reaction R03181.
(5) 4-Fumarylacetoacetate => Acetoacetate + Fumarate. Acetoacetate + Fumarate <=> 4-Fumarylacetoacetate + H2O (R01364, EC 3.7.1.2). Catalysed by fumarylacetoacetase: fahA (RHP49_00320).

[Further reactions]
3,4-Dihydroxy-L-phenylalanine => Dopamine. 3,4-Dihydroxy-L-phenylalanine <=> Dopamine + CO2 (R02080, EC 4.1.1.28). Catalysed by aromatic-L-amino-acid/L-tryptophan decarboxylase: RHP49_16640.
L-Tyrosine => Tyramine. L-Tyrosine <=> Tyramine + CO2 (R00736, EC 4.1.1.28). Catalysed by aromatic-L-amino-acid/L-tryptophan decarboxylase: RHP49_16640.
Succinate semialdehyde => Succinate. Succinate semialdehyde + NAD+ + H2O <=> Succinate + NADH + H+ (R00713, EC 1.2.1.16). Catalysed by succinate-semialdehyde dehydrogenase / glutarate-semialdehyde dehydrogenase: RHP49_07435.
Succinate semialdehyde => Succinate. Succinate semialdehyde + NADP+ + H2O <=> Succinate + NADPH + H+ (R00714, EC 1.2.1.16, 1.2.1.79). Catalysed by succinate-semialdehyde dehydrogenase / glutarate-semialdehyde dehydrogenase: RHP49_07435.
